Organism: Arabidopsis thaliana
Source: MapMan bin assignment (MapMan store resource 532)

Genes assigned to this bin (1):
- SAP18 (SIN3 associated polypeptide P18)

MapMan bin: Chromatin organisation > post-translational histone modification > histone acetylation > HD1-type histone deacetylase family > class-I histone deacetylase activities > SNL-HDA19 histone deacetylase complex > associated component SAP18
Identifier: 12.3.2.3.1.2.3
Parent bin: Chromatin organisation > post-translational histone modification > histone acetylation > HD1-type histone deacetylase family > class-I histone deacetylase activities > SNL-HDA19 histone deacetylase complex
